Amino acid metabolism > degradation > lysine > piperideine-6-carboxylate dehydrogenase
Schrenkiella parvula, MapMan bin assignment (PLAZA 5.0)

Identifier: 4.2.4.2
Parent bin: Amino acid metabolism > degradation > lysine

Genes assigned to this bin (1):
- Sp1g40550
